One subsystem of AGORA2 Bifidobacterium stercoris ERR1204054, a genome-scale metabolic model of Bifidobacterium stercoris ERR1204054, version 2.01: 3 reactions.

- Cholate + NAD+ ⇌ 3alpha,12alpha-Dihydroxy-7-oxo-5beta-cholanate + H+ + NADH in the cytosol. 7-alpha-hydroxysteroid dehydrogenase, no gene assigned.
- Cholate [extracellular space] + NAD+ [cytosol] ⇌ 3alpha,12alpha-Dihydroxy-7-oxo-5beta-cholanate [extracellular space] + H+ [cytosol] + NADH [cytosol]. 7-alpha hydroxysteroid dehydrogenase, NAD+ dependent, cholate specific, no gene assigned.
- chenodeoxycholate [extracellular space] + NAD+ [cytosol] ⇌ 7-Dehydrochenodeoxycholate [extracellular space] + H+ [cytosol] + NADH [cytosol]. 7-alpha hydroxysteroid dehydrogenase, NAD+ dependent, chenodeoxycholate specific, no gene assigned.

Subsystem: Bile acid metabolism